Organism: Octodon degus. Proteins placed by automatic annotation (unreviewed entries).

Member: 1-acylglycerophosphocholine O-acyltransferase (EC 2.3.1.23); 1-acylglycerol-3-phosphate O-acyltransferase (EC 2.3.1.51); 1-alkylglycerophosphocholine O-acetyltransferase (EC 2.3.1.67); plasmalogen synthase (EC 2.3.1.25). Genes: Lpcat2 (A0A6P3F284)
  a 1-acyl-sn-glycero-3-phosphocholine + an acyl-CoA = a 1,2-diacyl-sn-glycero-3-phosphocholine + CoA [RHEA:12937]
  1-hexadecanoyl-sn-glycero-3-phosphocholine + (9Z)-octadecenoyl-CoA = 1-hexadecanoyl-2-(9Z-octadecenoyl)-sn-glycero-3-phosphocholine + CoA [RHEA:35991]
  a 1-acyl-sn-glycero-3-phosphate + an acyl-CoA = a 1,2-diacyl-sn-glycero-3-phosphate + CoA [RHEA:19709]
  a 1-O-alkyl-sn-glycero-3-phosphocholine + acetyl-CoA = a 1-O-alkyl-2-acetyl-sn-glycero-3-phosphocholine + CoA [RHEA:18461]
  1-O-hexadecyl-sn-glycero-3-phosphocholine + acetyl-CoA = 1-O-hexadecyl-2-acetyl-sn-glycero-3-phosphocholine + CoA [RHEA:37719]
  1-hexadecanoyl-sn-glycero-3-phosphocholine + acetyl-CoA = 1-hexadecanoyl-2-acetyl-sn-glycero-3-phosphocholine + CoA [RHEA:37703]
  a 1-O-(1Z-alkenyl)-sn-glycero-3-phosphocholine + an acyl-CoA = a 1-O-(1Z-alkenyl)-2-acyl-sn-glycero-3-phosphocholine + CoA [RHEA:10344]
  1-hexadecanoyl-sn-glycero-3-phosphate + (9Z)-octadecenoyl-CoA = 1-hexadecanoyl-2-(9Z-octadecenoyl)-sn-glycero-3-phosphate + CoA [RHEA:33187]
  1-(9Z-octadecenoyl)-sn-glycero-3-phosphate + (9Z)-octadecenoyl-CoA = 1,2-di-(9Z-octadecenoyl)-sn-glycero-3-phosphate + CoA [RHEA:37131]
  1-octadecanoyl-sn-glycero-3-phosphate + (9Z)-octadecenoyl-CoA = 1-octadecanoyl-2-(9Z-octadecenoyl)-sn-glycero-3-phosphate + CoA [RHEA:37163]
  1-heptadecanoyl-sn-glycero-3-phosphate + (9Z)-octadecenoyl-CoA = 1-heptadecanoyl-2-(9Z)-octadecenoyl-sn-glycero-3-phosphate + CoA [RHEA:37151]
  nonadecanoyl-CoA + 1-(9Z-octadecenoyl)-sn-glycero-3-phosphate = 1-(9Z)-octadecenoyl-2-nonadecanoyl-sn-glycero-3-phosphate + CoA [RHEA:37595]
  1-O-octadecyl-sn-glycero-3-phosphocholine + acetyl-CoA = 1-O-octadecyl-2-acetyl-sn-glycero-3-phosphocholine + CoA [RHEA:37699]
  1-(9Z-octadecenoyl)-sn-glycero-3-phosphate + hexadecanoyl-CoA = 1-(9Z)-octadecenoyl-2-hexadecanoyl-sn-glycero-3-phosphate + CoA [RHEA:37143]
  heptadecanoyl-CoA + 1-(9Z-octadecenoyl)-sn-glycero-3-phosphate = 1-(9Z)-octadecenoyl-2-heptadecanoyl-sn-glycero-3-phosphate + CoA [RHEA:37155]
  pentadecanoyl-CoA + 1-(9Z-octadecenoyl)-sn-glycero-3-phosphate = 1-(9Z)-octadecenoyl-2-pentadecanoyl-sn-glycero-3-phosphate + CoA [RHEA:37175]
  a 1-O-(1Z-alkenyl)-sn-glycero-3-phosphocholine + acetyl-CoA = 1-O-(1Z)-alkenyl-2-acetyl-sn-glycero-3-phosphocholine + CoA [RHEA:37711]
  1-(9Z-octadecenoyl)-sn-glycero-3-phosphate + (9Z,12Z)-octadecadienoyl-CoA = 1-(9Z)-octadecenoyl-2-(9Z,12Z)-octadecadienoyl-sn-glycero-3-phosphate + CoA [RHEA:37159]
  1-(9Z-octadecenoyl)-sn-glycero-3-phosphate + tetradecanoyl-CoA = 1-(9Z)-octadecenoyl-2-tetradecanoyl-sn-glycero-3-phosphate + CoA [RHEA:37171]
  1-O-octadecyl-sn-glycero-3-phosphocholine + (5Z,8Z,11Z,14Z)-eicosatetraenoyl-CoA = 1-O-octadecyl-2-(5Z,8Z,11Z,14Z)-eicosatetraenoyl-sn-glycero-3-phosphocholine + CoA [RHEA:37747]
  1-octadecanoyl-sn-glycero-3-phosphocholine + acetyl-CoA = 1-octadecanoyl-2-acetyl-sn-glycero-3-phosphocholine + CoA [RHEA:37707]
Member: 1-acylglycerophosphocholine O-acyltransferase (EC 2.3.1.23); 1-acylglycerol-3-phosphate O-acyltransferase (EC 2.3.1.51); 1-alkylglycerophosphocholine O-acetyltransferase (EC 2.3.1.67); plasmalogen synthase (EC 2.3.1.25). Genes: Lpcat1 (A0A6P6DQ90)
  a 1-acyl-sn-glycero-3-phosphocholine + an acyl-CoA = a 1,2-diacyl-sn-glycero-3-phosphocholine + CoA [RHEA:12937]
  1-hexadecanoyl-sn-glycero-3-phosphocholine + (9Z)-octadecenoyl-CoA = 1-hexadecanoyl-2-(9Z-octadecenoyl)-sn-glycero-3-phosphocholine + CoA [RHEA:35991]
  a 1-acyl-sn-glycero-3-phosphate + an acyl-CoA = a 1,2-diacyl-sn-glycero-3-phosphate + CoA [RHEA:19709]
  (9Z,12Z)-octadecadienoyl-CoA + 1-hexadecanoyl-sn-glycero-3-phosphocholine = 1-hexadecanoyl-2-(9Z,12Z-octadecadienoyl)-sn-glycero-3-phosphocholine + CoA [RHEA:35995]
  a 1-O-alkyl-sn-glycero-3-phosphocholine + acetyl-CoA = a 1-O-alkyl-2-acetyl-sn-glycero-3-phosphocholine + CoA [RHEA:18461]
  1-hexadecanoyl-sn-glycero-3-phosphocholine + hexadecanoyl-CoA = 1,2-dihexadecanoyl-sn-glycero-3-phosphocholine + CoA [RHEA:35983]
  1-dodecanoyl-sn-glycero-3-phosphocholine + hexadecanoyl-CoA = 1-dodecanoyl-2-hexadecanoyl-sn-glycero-3-phosphocholine + CoA [RHEA:37511]
  a 1-O-(1Z-alkenyl)-sn-glycero-3-phosphocholine + an acyl-CoA = a 1-O-(1Z-alkenyl)-2-acyl-sn-glycero-3-phosphocholine + CoA [RHEA:10344]
  1-tetradecanoyl-sn-glycero-3-phosphocholine + hexadecanoyl-CoA = 1-tetradecanoyl-2-hexadecanoyl-sn-glycero-3-phosphocholine + CoA [RHEA:37655]
  1-octadecanoyl-sn-glycero-3-phosphocholine + hexadecanoyl-CoA = 1-octadecanoyl-2-hexadecanoyl-sn-glycero-3-phosphocholine + CoA [RHEA:37527]
  dodecanoyl-CoA + 1-hexadecanoyl-sn-glycero-3-phosphocholine = 1-hexadecanoyl-2-dodecanoyl-sn-glycero-3-phosphocholine + CoA [RHEA:37515]
  1-O-hexadecyl-sn-glycero-3-phosphocholine + acetyl-CoA = 1-O-hexadecyl-2-acetyl-sn-glycero-3-phosphocholine + CoA [RHEA:37719]
  1-hexadecanoyl-sn-glycero-3-phosphocholine + acetyl-CoA = 1-hexadecanoyl-2-acetyl-sn-glycero-3-phosphocholine + CoA [RHEA:37703]
  1-(9Z-octadecenoyl)-sn-glycero-3-phosphocholine + hexadecanoyl-CoA = 1-(9Z-octadecenoyl)-2-hexadecanoyl-sn-glycero-3-phosphocholine + CoA [RHEA:37383]
  a 1-acyl-sn-glycero-3-phosphocholine + hexadecanoyl-CoA = 1-acyl-2-hexadecanoyl-sn-glycero-3-phosphocholine + CoA [RHEA:37803]
  (4Z,7Z,10Z,13Z,16Z,19Z)-docosahexaenoyl-CoA + 1-hexadecanoyl-sn-glycero-3-phosphocholine = 1-hexadecanoyl-2-(4Z,7Z,10Z,13Z,16Z,19Z-docosahexaenoyl)-sn-glycero-3-phosphocholine + CoA [RHEA:37475]
  1-acyl-sn-glycero-3-phospho-(1'-sn-glycerol) + an acyl-CoA = a 1,2-diacyl-sn-glycero-3-phospho-(1'-sn-glycerol) + CoA [RHEA:33203]
  1-acyl-sn-glycero-3-phospho-(1'-sn-glycerol) + hexadecanoyl-CoA = 1-acyl-2-hexadecanoyl-sn-glycero-3-phospho-(1'-sn-glycerol) + CoA [RHEA:37807]
  eicosanoyl-CoA + 1-hexadecanoyl-sn-glycero-3-phosphocholine = 1-hexadecanoyl-2-eicosanoyl-sn-glycero-3-phosphocholine + CoA [RHEA:43264]
  1-O-octadecyl-sn-glycero-3-phosphocholine + hexadecanoyl-CoA = 1-O-octadecyl-2-hexadecanoyl-sn-glycero-3-phosphocholine + CoA [RHEA:37839]
  a 1-acyl-sn-glycero-3-phosphate + hexadecanoyl-CoA = 1-acyl-2-hexadecanoyl-sn-glycero-3-phosphate + CoA [RHEA:33315]
  a 1-O-(1Z-alkenyl)-sn-glycero-3-phosphocholine + hexadecanoyl-CoA = 1-O-(1Z)-alkenyl-2-hexadecanoyl-sn-glycero-3-phosphocholine + CoA [RHEA:37819]
  1-eicosanoyl-sn-glycero-3-phosphocholine + hexadecanoyl-CoA = 1-eicosanoyl-2-hexadecanoyl-sn-glycero-3-phosphocholine + CoA [RHEA:37843]
  tetradecanoyl-CoA + 1-hexadecanoyl-sn-glycero-3-phosphocholine = 1-hexadecanoyl-2-tetradecanoyl-sn-glycero-3-phosphocholine + CoA [RHEA:37867]
  1-hexadecanoyl-sn-glycero-3-phospho-(1'-sn-glycerol) + hexadecanoyl-CoA = 1,2-dihexadecanoyl-sn-glycero-3-phospho-(1'-sn-glycerol) + CoA [RHEA:35851]
  hexanoyl-CoA + 1-hexadecanoyl-sn-glycero-3-phosphocholine = 1-hexadecanoyl-2-hexanoyl-sn-glycero-3-phosphocholine + CoA [RHEA:37855]
  decanoyl-CoA + 1-hexadecanoyl-sn-glycero-3-phosphocholine = 1-hexadecanoyl-2-decanoyl-sn-glycero-3-phosphocholine + CoA [RHEA:37863]
  1-O-hexadecyl-sn-glycero-3-phosphocholine + hexadecanoyl-CoA = 1-O-hexadecyl-2-hexadecanoyl-sn-glycero-3-phosphocholine + CoA [RHEA:37811]
  octanoyl-CoA + 1-hexadecanoyl-sn-glycero-3-phosphocholine = 1-hexadecanoyl-2-octanoyl-sn-glycero-3-phosphocholine + CoA [RHEA:37859]
Member: 1-acylglycerophosphocholine O-acyltransferase (EC 2.3.1.23); 1-acylglycerol-3-phosphate O-acyltransferase (EC 2.3.1.51); 1-alkylglycerophosphocholine O-acetyltransferase (EC 2.3.1.67); plasmalogen synthase (EC 2.3.1.25). Genes: Lpcat1 (A0A6P3EJ40)
  a 1-acyl-sn-glycero-3-phosphocholine + an acyl-CoA = a 1,2-diacyl-sn-glycero-3-phosphocholine + CoA [RHEA:12937]
  1-hexadecanoyl-sn-glycero-3-phosphocholine + (9Z)-octadecenoyl-CoA = 1-hexadecanoyl-2-(9Z-octadecenoyl)-sn-glycero-3-phosphocholine + CoA [RHEA:35991]
  (9Z,12Z)-octadecadienoyl-CoA + 1-hexadecanoyl-sn-glycero-3-phosphocholine = 1-hexadecanoyl-2-(9Z,12Z-octadecadienoyl)-sn-glycero-3-phosphocholine + CoA [RHEA:35995]
  a 1-acyl-sn-glycero-3-phosphate + an acyl-CoA = a 1,2-diacyl-sn-glycero-3-phosphate + CoA [RHEA:19709]
  a 1-O-alkyl-sn-glycero-3-phosphocholine + acetyl-CoA = a 1-O-alkyl-2-acetyl-sn-glycero-3-phosphocholine + CoA [RHEA:18461]
  1-(9Z-octadecenoyl)-sn-glycero-3-phosphocholine + hexadecanoyl-CoA = 1-(9Z-octadecenoyl)-2-hexadecanoyl-sn-glycero-3-phosphocholine + CoA [RHEA:37383]
  1-octadecanoyl-sn-glycero-3-phosphocholine + hexadecanoyl-CoA = 1-octadecanoyl-2-hexadecanoyl-sn-glycero-3-phosphocholine + CoA [RHEA:37527]
  1-O-hexadecyl-sn-glycero-3-phosphocholine + acetyl-CoA = 1-O-hexadecyl-2-acetyl-sn-glycero-3-phosphocholine + CoA [RHEA:37719]
  1-dodecanoyl-sn-glycero-3-phosphocholine + hexadecanoyl-CoA = 1-dodecanoyl-2-hexadecanoyl-sn-glycero-3-phosphocholine + CoA [RHEA:37511]
  dodecanoyl-CoA + 1-hexadecanoyl-sn-glycero-3-phosphocholine = 1-hexadecanoyl-2-dodecanoyl-sn-glycero-3-phosphocholine + CoA [RHEA:37515]
  a 1-O-(1Z-alkenyl)-sn-glycero-3-phosphocholine + an acyl-CoA = a 1-O-(1Z-alkenyl)-2-acyl-sn-glycero-3-phosphocholine + CoA [RHEA:10344]
  1-hexadecanoyl-sn-glycero-3-phosphocholine + hexadecanoyl-CoA = 1,2-dihexadecanoyl-sn-glycero-3-phosphocholine + CoA [RHEA:35983]
  1-hexadecanoyl-sn-glycero-3-phosphocholine + acetyl-CoA = 1-hexadecanoyl-2-acetyl-sn-glycero-3-phosphocholine + CoA [RHEA:37703]
  1-tetradecanoyl-sn-glycero-3-phosphocholine + hexadecanoyl-CoA = 1-tetradecanoyl-2-hexadecanoyl-sn-glycero-3-phosphocholine + CoA [RHEA:37655]
  (4Z,7Z,10Z,13Z,16Z,19Z)-docosahexaenoyl-CoA + 1-hexadecanoyl-sn-glycero-3-phosphocholine = 1-hexadecanoyl-2-(4Z,7Z,10Z,13Z,16Z,19Z-docosahexaenoyl)-sn-glycero-3-phosphocholine + CoA [RHEA:37475]
  a 1-acyl-sn-glycero-3-phosphocholine + hexadecanoyl-CoA = 1-acyl-2-hexadecanoyl-sn-glycero-3-phosphocholine + CoA [RHEA:37803]
  1-acyl-sn-glycero-3-phospho-(1'-sn-glycerol) + an acyl-CoA = a 1,2-diacyl-sn-glycero-3-phospho-(1'-sn-glycerol) + CoA [RHEA:33203]
  1-eicosanoyl-sn-glycero-3-phosphocholine + hexadecanoyl-CoA = 1-eicosanoyl-2-hexadecanoyl-sn-glycero-3-phosphocholine + CoA [RHEA:37843]
  tetradecanoyl-CoA + 1-hexadecanoyl-sn-glycero-3-phosphocholine = 1-hexadecanoyl-2-tetradecanoyl-sn-glycero-3-phosphocholine + CoA [RHEA:37867]
  1-O-hexadecyl-sn-glycero-3-phosphocholine + hexadecanoyl-CoA = 1-O-hexadecyl-2-hexadecanoyl-sn-glycero-3-phosphocholine + CoA [RHEA:37811]
  decanoyl-CoA + 1-hexadecanoyl-sn-glycero-3-phosphocholine = 1-hexadecanoyl-2-decanoyl-sn-glycero-3-phosphocholine + CoA [RHEA:37863]
  a 1-acyl-sn-glycero-3-phosphate + hexadecanoyl-CoA = 1-acyl-2-hexadecanoyl-sn-glycero-3-phosphate + CoA [RHEA:33315]
  a 1-O-(1Z-alkenyl)-sn-glycero-3-phosphocholine + hexadecanoyl-CoA = 1-O-(1Z)-alkenyl-2-hexadecanoyl-sn-glycero-3-phosphocholine + CoA [RHEA:37819]
  octanoyl-CoA + 1-hexadecanoyl-sn-glycero-3-phosphocholine = 1-hexadecanoyl-2-octanoyl-sn-glycero-3-phosphocholine + CoA [RHEA:37859]
  1-O-octadecyl-sn-glycero-3-phosphocholine + hexadecanoyl-CoA = 1-O-octadecyl-2-hexadecanoyl-sn-glycero-3-phosphocholine + CoA [RHEA:37839]
  eicosanoyl-CoA + 1-hexadecanoyl-sn-glycero-3-phosphocholine = 1-hexadecanoyl-2-eicosanoyl-sn-glycero-3-phosphocholine + CoA [RHEA:43264]
  1-hexadecanoyl-sn-glycero-3-phospho-(1'-sn-glycerol) + hexadecanoyl-CoA = 1,2-dihexadecanoyl-sn-glycero-3-phospho-(1'-sn-glycerol) + CoA [RHEA:35851]
  hexanoyl-CoA + 1-hexadecanoyl-sn-glycero-3-phosphocholine = 1-hexadecanoyl-2-hexanoyl-sn-glycero-3-phosphocholine + CoA [RHEA:37855]
  1-acyl-sn-glycero-3-phospho-(1'-sn-glycerol) + hexadecanoyl-CoA = 1-acyl-2-hexadecanoyl-sn-glycero-3-phospho-(1'-sn-glycerol) + CoA [RHEA:37807]
Member: phosphatidate phosphatase (EC 3.1.3.4); diacylglycerol diphosphate phosphatase (EC 3.6.1.75). Genes: Plpp4 (A0A6P3ELA5), Plpp5 (A0A6P3FGX1)
  a 1,2-diacyl-sn-glycero-3-phosphate + H2O = a 1,2-diacyl-sn-glycerol + phosphate [RHEA:27429]
  1-(9Z-octadecenoyl)-sn-glycero-3-phosphate + H2O = 1-(9Z-octadecenoyl)-sn-glycerol + phosphate [RHEA:39835]
  a 1,2-diacyl-sn-glycerol 3-diphosphate + H2O = a 1,2-diacyl-sn-glycero-3-phosphate + phosphate + H(+) [RHEA:27449]
  1,2-dioctanoyl-sn-glycero-3-diphosphate + H2O = 1,2-dioctanoyl-sn-glycero-3-phosphate + phosphate + H(+) [RHEA:42856]
  1,2-dioctanoyl-sn-glycero-3-phosphate + H2O = 1,2-dioctanoyl-sn-glycerol + phosphate [RHEA:42860]
Member: phosphatidate phosphatase (EC 3.1.3.4); diacylglycerol diphosphate phosphatase (EC 3.6.1.75); 2-lysophosphatidate phosphatase (EC 3.1.3.106). Genes: Plpp1 (A0A6P3EPD0)
  a 1,2-diacyl-sn-glycero-3-phosphate + H2O = a 1,2-diacyl-sn-glycerol + phosphate [RHEA:27429]
  (9Z)-octadecenoyl-sn-glycero-3-phosphate + H2O = (9Z-octadecenoyl)-glycerol + phosphate [RHEA:50884]
  a monoacyl-sn-glycero-3-phosphate + H2O = a monoacylglycerol + phosphate [RHEA:46736]
  1,2-dihexadecanoyl-sn-glycero-3-phosphate + H2O = 1,2-dihexadecanoyl-sn-glycerol + phosphate [RHEA:43236]
  an N-acylsphing-4-enine 1-phosphate + H2O = an N-acylsphing-4-enine + phosphate [RHEA:33743]
  1,2-di-(9Z-octadecenoyl)-sn-glycero-3-phosphate + H2O = 1,2-di-(9Z-octadecenoyl)-sn-glycerol + phosphate [RHEA:43244]
  sphing-4-enine 1-phosphate + H2O = sphing-4-enine + phosphate [RHEA:27518]
  N-(9Z-octadecenoyl)-ethanolamine phosphate + H2O = N-(9Z-octadecenoyl) ethanolamine + phosphate [RHEA:62160]
  N-(octanoyl)-sphing-4-enine-1-phosphate + H2O = N-octanoylsphing-4-enine + phosphate [RHEA:62040]
  a 1,2-diacyl-sn-glycerol 3-diphosphate + H2O = a 1,2-diacyl-sn-glycero-3-phosphate + phosphate + H(+) [RHEA:27449]
  1-(9Z-octadecenoyl)-sn-glycero-3-phosphate + H2O = 1-(9Z-octadecenoyl)-sn-glycerol + phosphate [RHEA:39835]
  1-hexadecanoyl-2-(9Z-octadecenoyl)-sn-glycero-3-phosphate + H2O = 1-hexadecanoyl-2-(9Z-octadecenoyl)-sn-glycerol + phosphate [RHEA:41255]
  a 1-acyl-sn-glycero-3-phosphate + H2O = a 1-acyl-sn-glycerol + phosphate [RHEA:33155]
Member: phosphatidate phosphatase (EC 3.1.3.4); diacylglycerol diphosphate phosphatase (EC 3.6.1.75); 2-lysophosphatidate phosphatase (EC 3.1.3.106). Genes: Plpp1 (A0A6P6DXB7)
  a 1,2-diacyl-sn-glycero-3-phosphate + H2O = a 1,2-diacyl-sn-glycerol + phosphate [RHEA:27429]
  N-(octanoyl)-sphing-4-enine-1-phosphate + H2O = N-octanoylsphing-4-enine + phosphate [RHEA:62040]
  sphing-4-enine 1-phosphate + H2O = sphing-4-enine + phosphate [RHEA:27518]
  1,2-dihexadecanoyl-sn-glycero-3-phosphate + H2O = 1,2-dihexadecanoyl-sn-glycerol + phosphate [RHEA:43236]
  (9Z)-octadecenoyl-sn-glycero-3-phosphate + H2O = (9Z-octadecenoyl)-glycerol + phosphate [RHEA:50884]
  N-(9Z-octadecenoyl)-ethanolamine phosphate + H2O = N-(9Z-octadecenoyl) ethanolamine + phosphate [RHEA:62160]
  1,2-di-(9Z-octadecenoyl)-sn-glycero-3-phosphate + H2O = 1,2-di-(9Z-octadecenoyl)-sn-glycerol + phosphate [RHEA:43244]
  an N-acylsphing-4-enine 1-phosphate + H2O = an N-acylsphing-4-enine + phosphate [RHEA:33743]
  a monoacyl-sn-glycero-3-phosphate + H2O = a monoacylglycerol + phosphate [RHEA:46736]
  a 1,2-diacyl-sn-glycerol 3-diphosphate + H2O = a 1,2-diacyl-sn-glycero-3-phosphate + phosphate + H(+) [RHEA:27449]
  1-(9Z-octadecenoyl)-sn-glycero-3-phosphate + H2O = 1-(9Z-octadecenoyl)-sn-glycerol + phosphate [RHEA:39835]
  1-hexadecanoyl-2-(9Z-octadecenoyl)-sn-glycero-3-phosphate + H2O = 1-hexadecanoyl-2-(9Z-octadecenoyl)-sn-glycerol + phosphate [RHEA:41255]
  a 1-acyl-sn-glycero-3-phosphate + H2O = a 1-acyl-sn-glycerol + phosphate [RHEA:33155]
Other members. Genes: LOC101587323 (A0A6P3G0X0), Plpp5 (A0A6P6F0F0)

Pathway: phospholipid metabolism (lipid metabolism) in Octodon degus.
